Pathway: Two-component system - Streptococcus constellatus subsp. pharyngis C232
KEGG pathway scon02020
Organism: Streptococcus constellatus subsp. pharyngis C232 (Prokaryotes > Bacteria > Bacilli > Streptococcus)
Genes are placed on KEGG's reference pathway by orthology. The organism may not use every step.
Class: Environmental Information Processing > Signal transduction

Interactions and regulation (reference wiring, genes placed by orthology)
  Bacitracin/Ramoplanin A2/Vancomycin is linked to SCRE_0417 [liaS] (relation type not given).
  SCRE_0417 [liaS] activates rr03 by phosphorylation.
  rr03 induces expression of SCRE_0417 [liaS] and rr03.
  vicK activates vicR by phosphorylation.
  Bacitracin is linked to the complex of SCRE_0527 [braE] + SCRE_0526 [braD] (relation type not given).
  saeS activates saeR by phosphorylation.
  ciaH inhibits ciaR.
  ciaR induces expression of ciaR and ciaH.
  SCRE_0622 [ihk] activates SCRE_0621 [irr] by phosphorylation.
  SCRE_0562 [agrC] activates SCRE_0563 [agrA] by phosphorylation.
  comD activates comE by phosphorylation.
  comE induces expression of comD, comE and comX1/comX2/comX3.
  SCRE_0832 [yesM] activates rr09 by phosphorylation.
  SCRE_0527 [braE] activates SCRE_0524 [braS].
  SCRE_0524 [braS] activates SCRE_0523 [braR] by phosphorylation.
  SCRE_0523 [braR] induces expression of SCRE_0526 [braD] and SCRE_0527 [braE].

Genes
  SCRE_0884: acetyl-CoA C-acetyltransferase [K00626; EC 2.3.1.9]
  ctfA (SCRE_0882): acetate CoA/acetoacetate CoA-transferase alpha subunit [K01034; EC 2.8.3.8, 2.8.3.9]
  cftB (SCRE_0881): acetate CoA/acetoacetate CoA-transferase beta subunit [K01035; EC 2.8.3.8, 2.8.3.9]
  SCRE_0011: beta-lactamase class C [K01467; EC 3.5.2.6]
  glnA (SCRE_1690): glutamine synthetase [K01915; EC 6.3.1.2]
  pstS (SCRE_0707): putative ABC transporter, phosphate transport system [K02040]
  dnaA (SCRE_0001): chromosomal replication initiator protein [K02313]
  dltA (SCRE_1848): D-alanine--poly(phosphoribitol) ligase subunit 1 [K03367; EC 6.1.1.13]
  dltB (SCRE_1847): membrane protein involved in D-alanine export [K03739]
  dltD (SCRE_1845): D-alanine transfer protein [K03740]
  SCRE_1898: putative serine protease [K04771; EC 3.4.21.107]
  SCRE_0263: surface antigen [K07260; EC 3.4.17.14]
  SCRE_1336: serine-type D-Ala-D-Ala carboxypeptidase [K07260; EC 3.4.17.14]
  vicK (SCRE_1118): two-component system, OmpR family, sensor histidine kinase VicK [K07652; EC 2.7.13.3]
  vicR (SCRE_1119): two-component system, OmpR family, response regulator VicR [K07668]
  SCRE_0562: two-component system, LytTR family, sensor histidine kinase AgrC [K07706; EC 2.7.13.3]
  SCRE_0563: two-component system, LytTR family, response regulator AgrA [K07707]
  SCRE_0832: two-component system, sensor histidine kinase YesM [K07718; EC 2.7.13.3]
  rr09 (SCRE_0831): two-component system, response regulator YesN [K07720]
  saeS (SCRE_1773): two-component system, OmpR family, sensor histidine kinase SaeS [K10681; EC 2.7.13.3]
  saeR (SCRE_1774): two-component system, OmpR family, response regulator SaeR [K10682]
  SCRE_0417: two-component system, NarL family, sensor histidine kinase LiaS [K11617; EC 2.7.13.3]
  rr03 (SCRE_0418): two-component system, NarL family, response regulator LiaR [K11618]
  comD (SCRE_1894): two-component system, LytTR family, sensor histidine kinase ComD [K12294; EC 2.7.13.3]
  comE (SCRE_1893): two-component system, LytTR family, response regulator ComE [K12295]
  comX1 (SCRE_0016): competence protein ComX [K12296]
  comX2 (SCRE_0287): competence protein ComX [K12296]
  comX3 (SCRE_1735): competence protein ComX [K12296]
  dltC (SCRE_1846): D-alanine--poly(phosphoribitol) ligase subunit 2 [K14188; EC 6.1.1.13]
  ciaH (SCRE_0939): two-component system, OmpR family, sensor histidine kinase CiaH [K14982; EC 2.7.13.3]
  ciaR (SCRE_0940): two-component system, OmpR family, response regulator CiaR [K14983]
  SCRE_0622: two-component system, OmpR family, sensor kinase Ihk [K18986; EC 2.7.13.3]
  SCRE_0621: two-component system, OmpR family, response regulator Irr [K18987]
  SCRE_0524: two-component system, OmpR family, sensor histidine kinase BraS/BceS [K19081; EC 2.7.13.3]
  SCRE_0523: two-component system, OmpR family, response regulator protein BraR/BceR [K19082]
  SCRE_0526: putative ABC transporter ATP-binding protein [K19083]
  SCRE_0527: putative ABC transporter permease [K19084]
  SCRE_0086: low molecular weight protein-tyrosine phosphatase [K25307; EC 3.1.3.48]
